A KEGG organism pathway
Organism: Thiothrix unzii (Prokaryotes > Bacteria > other Gammaproteobacteria > Thiothrix)
Projected from a reference pathway through KEGG orthologs, so not all of it need apply to this organism.
Only part of this genome's gene assignments is listed here.

## Reaction sequence 1
1. Pyruvate + Thiamin diphosphate => 2-(alpha-Hydroxyethyl)thiamine diphosphate. Pyruvate + Thiamin diphosphate <=> 2-(alpha-Hydroxyethyl)thiamine diphosphate + CO2 (R00014, EC 1.2.4.1). Catalysed by pyruvate dehydrogenase E1 component: aceE (J9260_04480).
2. 2-(alpha-Hydroxyethyl)thiamine diphosphate + Enzyme N6-(lipoyl)lysine <=> [Dihydrolipoyllysine-residue acetyltransferase] S-acetyldihydrolipoyllysine + Thiamin diphosphate (R03270, EC 1.2.4.1). Catalysed by pyruvate dehydrogenase E1 component: aceE.
3. [Dihydrolipoyllysine-residue acetyltransferase] S-acetyldihydrolipoyllysine => Acetyl-CoA + Enzyme N6-(dihydrolipoyl)lysine. Acetyl-CoA + Enzyme N6-(dihydrolipoyl)lysine <=> CoA + [Dihydrolipoyllysine-residue acetyltransferase] S-acetyldihydrolipoyllysine (R02569, EC 2.3.1.12). Catalysed by pyruvate dehydrogenase E2 component (dihydrolipoyllysine-residue acetyltransferase): aceF (J9260_04475).
Alternative to steps 1-3: Pyruvate => Acetyl-CoA. Pyruvate + CoA + NAD+ <=> Acetyl-CoA + CO2 + NADH + H+ (R00209, EC 1.2.1.104). Catalysed by pyruvate dehydrogenase E1 component: aceE; dihydrolipoyl dehydrogenase: lpdA (J9260_03885), lpdA (J9260_04470); pyruvate dehydrogenase E2 component (dihydrolipoyllysine-residue acetyltransferase): aceF. Alternatively: 2 Reduced ferredoxin + Acetyl-CoA + CO2 + 2 H+ <=> 2 Oxidized ferredoxin + Pyruvate + CoA (R01196, EC 1.2.7.1). Catalysed by pyruvate-ferredoxin/flavodoxin oxidoreductase: J9260_00510. Alternatively: Pyruvate + CoA + Oxidized flavodoxin <=> Acetyl-CoA + CO2 + Reduced flavodoxin (R10866, EC 1.2.8.1). Catalysed by pyruvate-ferredoxin/flavodoxin oxidoreductase: J9260_00510.
4. Enzyme N6-(dihydrolipoyl)lysine <=> Enzyme N6-(lipoyl)lysine. Enzyme N6-(dihydrolipoyl)lysine + NAD+ <=> Enzyme N6-(lipoyl)lysine + NADH + H+ (R07618, EC 1.8.1.4). Catalysed by dihydrolipoyl dehydrogenase: lpdA.

## Reaction sequence 2
1. Octanoyl-[acp] => [Lipoyl-carrier protein E2]-N6-octanoyl-L-lysine. Octanoyl-[acp] + Lipoyl-carrier protein E2 <=> [Lipoyl-carrier protein E2]-N6-octanoyl-L-lysine + Acyl-carrier protein (R12427, EC 2.3.1.181). Catalysed by lipoyl(octanoyl) transferase: lipB (J9260_00160).
2. [Lipoyl-carrier protein E2]-N6-octanoyl-L-lysine => Enzyme N6-(dihydrolipoyl)lysine. [Lipoyl-carrier protein E2]-N6-octanoyl-L-lysine + [Fe-S] cluster scaffold protein carrying a [4Fe-4S]2+ cluster + 2 S-Adenosyl-L-methionine + 2 Reduced [2Fe-2S] ferredoxin + 8 H+ <=> Enzyme N6-(dihydrolipoyl)lysine + [Fe-S] cluster scaffold protein + 2 Hydrogen sulfide + 4 Fe2+ + 2 L-Methionine + 2 5'-Deoxyadenosine + 2 Oxidized [2Fe-2S] ferredoxin (R12423, EC 2.8.1.8). Catalysed by lipoyl synthase: lipA (J9260_16945).
3. From the substrate of step 1: Octanoyl-[acp] => [Glycine cleavage system H]-N6-octanoyl-L-lysine. Octanoyl-[acp] + Glycine cleavage system H <=> [Glycine cleavage system H]-N6-octanoyl-L-lysine + Acyl-carrier protein (R12428, EC 2.3.1.181). Catalysed by lipoyl(octanoyl) transferase: lipB.
4. [Glycine cleavage system H]-N6-octanoyl-L-lysine => Dihydrolipoylprotein. [Glycine cleavage system H]-N6-octanoyl-L-lysine + [Fe-S] cluster scaffold protein carrying a [4Fe-4S]2+ cluster + 2 S-Adenosyl-L-methionine + 2 Reduced [2Fe-2S] ferredoxin + 8 H+ <=> Dihydrolipoylprotein + [Fe-S] cluster scaffold protein + 2 Hydrogen sulfide + 4 Fe2+ + 2 L-Methionine + 2 5'-Deoxyadenosine + 2 Oxidized [2Fe-2S] ferredoxin (R12424, EC 2.8.1.8). Catalysed by lipoyl synthase: lipA.

## Reaction sequence 3
1. Glycine + Lipoylprotein <=> [Protein]-S8-aminomethyldihydrolipoyllysine + CO2 (R03425, EC 1.4.4.2). Catalysed by glycine cleavage system P protein (glycine dehydrogenase): gcvP (J9260_08765).
2. [Protein]-S8-aminomethyldihydrolipoyllysine + Tetrahydrofolate <=> Dihydrolipoylprotein + 5,10-Methylenetetrahydrofolate + Ammonia (R04125, EC 2.1.2.10). Catalysed by glycine cleavage system T protein (aminomethyltransferase): gcvT (J9260_08775).
3. Dihydrolipoylprotein <=> Lipoylprotein. Dihydrolipoylprotein + NAD+ <=> Lipoylprotein + NADH + H+ (R03815, EC 1.8.1.4). Catalysed by dihydrolipoyl dehydrogenase: lpdA.
4. From the substrate of step 2: Glycine + Tetrahydrofolate => Ammonia + 5,10-Methylenetetrahydrofolate. Glycine + Tetrahydrofolate + NAD+ <=> 5,10-Methylenetetrahydrofolate + Ammonia + CO2 + NADH + H+ (R01221, EC 1.4.1.27). Catalysed by glycine cleavage system P protein (glycine dehydrogenase): gcvP; dihydrolipoyl dehydrogenase: lpdA; glycine cleavage system T protein (aminomethyltransferase): gcvT; glycine cleavage system H protein: gcvH (J9260_08770).

## Further reactions
2-Oxoglutarate + Thiamin diphosphate => 3-Carboxy-1-hydroxypropyl-ThPP. 2-Oxoglutarate + Thiamin diphosphate <=> 3-Carboxy-1-hydroxypropyl-ThPP + CO2 (R00621, EC 1.2.4.2). Catalysed by 2-oxoglutarate dehydrogenase E1 component: J9260_03860, J9260_07140.
3-Carboxy-1-hydroxypropyl-ThPP + Enzyme N6-(lipoyl)lysine <=> [Dihydrolipoyllysine-residue succinyltransferase] S-succinyldihydrolipoyllysine + Thiamin diphosphate (R03316, EC 1.2.4.2). Catalysed by 2-oxoglutarate dehydrogenase E1 component: J9260_03860, J9260_07140.
[Dihydrolipoyllysine-residue succinyltransferase] S-glutaryldihydrolipoyllysine => Enzyme N6-(dihydrolipoyl)lysine + Glutaryl-CoA. Glutaryl-CoA + Enzyme N6-(dihydrolipoyl)lysine <=> CoA + [Dihydrolipoyllysine-residue succinyltransferase] S-glutaryldihydrolipoyllysine (R02571, EC 2.3.1.61). Catalysed by 2-oxoglutarate dehydrogenase E2 component (dihydrolipoamide succinyltransferase): odhB (J9260_03880).
[Dihydrolipoyllysine-residue succinyltransferase] S-succinyldihydrolipoyllysine => Succinyl-CoA + Enzyme N6-(dihydrolipoyl)lysine. Succinyl-CoA + Enzyme N6-(dihydrolipoyl)lysine <=> CoA + [Dihydrolipoyllysine-residue succinyltransferase] S-succinyldihydrolipoyllysine (R02570, EC 2.3.1.61). Catalysed by 2-oxoglutarate dehydrogenase E2 component (dihydrolipoamide succinyltransferase): odhB.

Name of this pathway: Lipoic acid metabolism - Thiothrix unzii
KEGG pathway tun00785
Class: Metabolism > Metabolism of cofactors and vitamins

## Modules complete in this genome
Glycine cleavage system (M00621)
Pyruvate oxidation, pyruvate => acetyl-CoA (M00307)
Lipoic acid biosynthesis, plants and bacteria, octanoyl-ACP => dihydrolipoyl-E2/H (M00881)
